KDO(2)-lipid A biosynthesis in Paraburkholderia susongensis

Class: Glycolipid biosynthesis. Proteins placed by automatic annotation (unreviewed entries).

Other members. Genes: acpP (SAMN06265784_101782, A0A1X7ILI9)
